Organism: Comamonas antarctica. Proteins placed by automatic annotation (unreviewed entries).

Sub-pathway: heme O from protoheme
Step 1 of 1: heme o synthase (EC 2.5.1.141). Genes: ctaB (HUK68_09760, A0A6N1X1C4), ctaB (HUK68_03625, A0A6N1X2V0)
  heme b + (2E,6E)-farnesyl diphosphate + H2O = Fe(II)-heme o + diphosphate [RHEA:28070]

Pathway: heme O biosynthesis (porphyrin-containing compound metabolism) in Comamonas antarctica.
